Organism: Chlorella sorokiniana. Proteins placed by automatic annotation (unreviewed entries).

Sub-pathway: (R)-lactate from methylglyoxal
Step 1 of 2: lactoylglutathione lyase (EC 4.4.1.5). Genes: C2E21_7205 (A0A2P6THP5)
  (R)-S-lactoylglutathione = methylglyoxal + glutathione [RHEA:19069]

Pathway: methylglyoxal degradation (secondary metabolite metabolism) in Chlorella sorokiniana.
